Organism: Raphidocelis subcapitata. Proteins placed by automatic annotation (unreviewed entries).

Member: tRNA (guanine(46)-N(7))-methyltransferase (EC 2.1.1.33). Genes: Rsub_07570 (A0A2V0P664)
  guanosine(46) in tRNA + S-adenosyl-L-methionine = N(7)-methylguanosine(46) in tRNA + S-adenosyl-L-homocysteine [RHEA:42708]

Pathway: N(7)-methylguanine-tRNA biosynthesis (trna modification) in Raphidocelis subcapitata.
